7-cyano-7-deazaguanine biosynthesis in Paralteromonas sediminis

Class: Purine metabolism. Proteins placed by automatic annotation (unreviewed entries).

Member: 6-carboxytetrahydropterin synthase (EC 4.1.2.50). Genes: DRW07_08500 (A0A3N5Z981)
  7,8-dihydroneopterin 3'-triphosphate + H2O = 6-carboxy-5,6,7,8-tetrahydropterin + triphosphate + acetaldehyde + 2 H(+) [RHEA:27966]
Member: 7-carboxy-7-deazaguanine synthase (EC 4.3.99.3). Genes: queE (DRW07_03245, A0A3N5ZB24)
  6-carboxy-5,6,7,8-tetrahydropterin + H(+) = 7-carboxy-7-carbaguanine + NH4(+) [RHEA:27974]
Member: 7-cyano-7-deazaguanine synthase (EC 6.3.4.20). Genes: queC (DRW07_03240, A0A3N5Y5A6)
  7-carboxy-7-carbaguanine + NH4(+) + 2 ATP = 7-cyano-7-carbaguanine + 2 AMP + 2 diphosphate + 2 H(+) [RHEA:27982]
